Lipoprotein biosynthesis (diacylglyceryl transfer) in Chitinophaga flava

Class: Protein modification. Proteins placed by automatic annotation (unreviewed entries).

Member: phosphatidylglycerol--prolipoprotein diacylglyceryl transferase (EC 2.5.1.145). Genes: lgt (DF182_24040, A0A365XXK6)
  L-cysteinyl-[prolipoprotein] + a 1,2-diacyl-sn-glycero-3-phospho-(1'-sn-glycerol) = an S-1,2-diacyl-sn-glyceryl-L-cysteinyl-[prolipoprotein] + sn-glycerol 1-phosphate + H(+) [RHEA:56712]
